Organism: Zea mays Tzi8
Source: MaizeGDB_E2P2_Tzi8 E2P2 pathway table (computationally predicted pathway/genome database)

Reaction steps:
1. a CDP-diacylglycerol + L-serine => CMP + a phosphatidylserine + H+ (EC 2.7.8.8)
   enzyme: CDP-diacylglycerol--serine O-phosphatidyltransferase, encoded by Zm00042ab002780, Zm00042ab032470, Zm00042ab106350, Zm00042ab129120, Zm00042ab231750, Zm00042ab244440, Zm00042ab246220, Zm00042ab308520, Zm00042ab349960, Zm00042ab350570, Zm00042ab358890, Zm00042ab403910
2. a phosphatidylserine + H+ => a phosphatidylethanolamine + CO2 (EC 4.1.1.65)
   enzyme: phosphatidylserine decarboxylase, encoded by Zm00042ab379440

Genes (13): Zm00042ab002780, Zm00042ab032470, Zm00042ab106350, Zm00042ab129120, Zm00042ab231750, Zm00042ab244440, Zm00042ab246220, Zm00042ab308520, Zm00042ab349960, Zm00042ab350570, Zm00042ab358890, Zm00042ab403910, Zm00042ab379440

Pathway name: phosphatidylserine and phosphatidylethanolamine biosynthesis I

Identifier: PWY-5669
Pathway class: Phosphatidylethanolamine Biosynthesis; Phosphatidylserine Biosynthesis
Linked pathways: glycerone phosphate -> glycolysis I (from glucose 6-phosphate); a CDP-diacylglycerol -> CDP-diacylglycerol biosynthesis I
Evidence in the reference record: experimental

Summary (from the reference record of this pathway):
Phospholipids are the major structural components of biological membranes in plants, animals, and yeasts. In plants, phospholipids predominate extra-chloroplast membranes including the plasma membrane, mitochondria membrane, endoplasmic reticulum, and microsomal membrane, with phosphatidylcholine and phosphatidylethanolamine being the major constituents. Phospholipids are mostly synthesized in the endoplasmic reticulum membrane. Once synthesized, they are transported to other phospholipid containing membranes. There are at least three different pathways contribute to phosphatidylethanolamine biosynthesis, the decarboxylation pathway (depicted here), the phosphoethanolamine transfer pathway (phosphatidylethanolamine biosynthesis II), and the base (head group) exchange reaction (an L-1-phosphatidylethanolamine + L-serine → a 3-O-sn-phosphatidyl-L-serine + ethanolamine). The phosphoethanolamine transfer pathway (phosphatidylethanolamine biosynthesis II) is believed to be the major pathway in phosphatidylserine biosynthesis.
